Organism: Glarea lozoyensis 74030. Proteins placed by automatic annotation (unreviewed entries).

Sub-pathway: dUMP from dCTP (dUTP route)
Step 2 of 2: dUTP diphosphatase (EC 3.6.1.23). Genes: M7I_0608 (H0EDG0)
  dUTP + H2O = dUMP + diphosphate + H(+) [RHEA:10248]

Pathway: dUMP biosynthesis (pyrimidine metabolism) in Glarea lozoyensis 74030.
